Organism: Citrus clementina
Source: MapMan bin assignment (PLAZA 5.0)

Genes assigned to this bin (3):
- LOC18037566 (eukaryotic initiation factor 4A-8)
- LOC18055765 (eukaryotic initiation factor 4A-11)
- LOC18055764 (eukaryotic initiation factor 4A-15)

MapMan bin: Protein biosynthesis > translation initiation > mRNA loading > mRNA unwinding factor (eIF4A)
Identifier: 17.4.2.1
Parent bin: Protein biosynthesis > translation initiation > mRNA loading
